Chorismate biosynthesis in Legionella beliardensis

Class: Metabolic intermediate biosynthesis. Proteins placed by automatic annotation (unreviewed entries).

Sub-pathway: chorismate from D-erythrose 4-phosphate and phosphoenolpyruvate
Step 2 of 7: 3-dehydroquinate synthase (EC 4.2.3.4). Genes: aroB_1 (NCTC13315_00783, A0A378I0Y8)
  7-phospho-2-dehydro-3-deoxy-D-arabino-heptonate = 3-dehydroquinate + phosphate [RHEA:21968]
Step 3 of 7: 3-dehydroquinate dehydratase (EC 4.2.1.10). Genes: aroQ (NCTC13315_00541, A0A378HYP4)
  3-dehydroquinate = 3-dehydroshikimate + H2O [RHEA:21096]
Step 5 of 7: shikimate kinase (EC 2.7.1.71). Genes: aroK_1 (NCTC13315_00782, A0A378I0R2), aroK_2 (NCTC13315_03008, A0A378JR30)
  shikimate + ATP = 3-phosphoshikimate + ADP + H(+) [RHEA:13121]
Step 6 of 7: 3-phosphoshikimate 1-carboxyvinyltransferase (EC 2.5.1.19). Genes: aroA (NCTC13315_01482, A0A378I184)
  3-phosphoshikimate + phosphoenolpyruvate = 5-O-(1-carboxyvinyl)-3-phosphoshikimate + phosphate [RHEA:21256]
Step 7 of 7: chorismate synthase (EC 4.2.3.5). Genes: aroC (NCTC13315_02174, A0A378I385)
  5-O-(1-carboxyvinyl)-3-phosphoshikimate = chorismate + phosphate [RHEA:21020]
